Pathway: Methane metabolism - Stenotrophomonas muris
KEGG pathway smud00680
Organism: Stenotrophomonas muris (Prokaryotes > Bacteria > other Gammaproteobacteria > Stenotrophomonas)
Derived from the reference map by orthology, which does not show that the pathway is active here.
Only part of this genome's gene assignments is listed here.
Class: Metabolism > Energy metabolism

[Reactions]
Phosphoenolpyruvate => Oxaloacetate. Orthophosphate + Oxaloacetate <=> H2O + Phosphoenolpyruvate + CO2 (R00345, EC 4.1.1.31). Catalysed by phosphoenolpyruvate carboxylase: ppc (ACUVWM_03390).
Acetate <=> Acetyl-CoA. ATP + Acetate + CoA <=> AMP + Diphosphate + Acetyl-CoA (R00235, EC 6.2.1.1). Catalysed by acetyl-CoA synthetase: acs (ACUVWM_20915).
3-Phosphonooxypyruvate => O-Phospho-L-serine. O-Phospho-L-serine + 2-Oxoglutarate <=> 3-Phosphonooxypyruvate + L-Glutamate (R04173, EC 2.6.1.52). Catalysed by phosphoserine aminotransferase: serC (ACUVWM_13075).
2-Phospho-D-glycerate <=> 3-Phospho-D-glycerate (R01518, EC 5.4.2.11). Catalysed by 2,3-bisphosphoglycerate-dependent phosphoglycerate mutase: gpmA (ACUVWM_06460).
